One subsystem of EMBL GEMs Kaistia adipata DSM 17808, a genome-scale metabolic model of Kaistia adipata DSM 17808: 7 reactions and 3 genes.
The model file names no subsystems; reactions are grouped by the subsystem or pathway that their identifiers have in BiGG, VMH, KEGG or MetaCyc, so a group may be only a fragment of its pathway.

- H+ + NADH + O2 + Benzoate → NAD+ + Cis-1,2-Dihydroxycyclohexa-3,5-diene-1-carboxylate in the cytosol. Benzoate 1,2-dioxygenase (EC 1.14.12.10), no gene assigned.
- NAD+ + Cis-1,2-Dihydroxycyclohexa-3,5-diene-1-carboxylate → CO2 + NADH + Catechol in the cytosol. 1,2-dihydrodihydroxybenzoate dehydrogenase (EC 1.3.1.25), encoded by WP_029076949.1.
- O2 + Catechol → 2 H+ + Cis,cis-Muconate in the cytosol. Catechol 1,2-dioxygenase; (EC 1.13.11.1), no gene assigned.
- H+ + Cis,cis-Muconate ⇌ Mucolactone in the cytosol. Muconate cycloisomerase (EC 5.5.1.1), encoded by WP_029074618.1.
- Mucolactone ⇌ 5-Oxo-4,5-dihydrofuran-2-acetate in the cytosol. Mucolactone isomerase (EC 5.3.3.4), no gene assigned.
- H2O + 5-Oxo-4,5-dihydrofuran-2-acetate → H+ + 3-Oxoadipate in the cytosol. 3-oxoadipate enol-lactone hydrolase (EC 3.1.1.24), encoded by WP_051231500.1.
- Succinyl-CoA + 3-Oxoadipate → 3-Oxoadipyl-CoA + Succinate in the cytosol. 3-oxoadipate CoA-transferase (EC 2.8.3.6), no gene assigned.

Genes: WP_029076949.1, WP_029074618.1, WP_051231500.1

Subsystem: Aromatic Compounds Degradation, B Ketoadipate pathway